A KEGG organism pathway
Organism: Serratia entomophila (Prokaryotes > Bacteria > Enterobacteria > Serratia)
The steps and any description are KEGG's general ones. This genome's genes are matched to them by orthology.
Only part of this genome's gene assignments is listed here.

Reaction sequence 1 (genes listed for only part of it)
(1) L-Aspartate => Iminoaspartate. L-Aspartate + Oxygen <=> Iminoaspartate + Hydrogen peroxide (R00481, EC 1.4.3.16). Catalysed by L-aspartate oxidase: nadB (KHA73_18430).
(2) Iminoaspartate => Quinolinate. Quinolinate + 2 H2O + Orthophosphate <=> Iminoaspartate + Glycerone phosphate (R04292, EC 2.5.1.72). Catalysed by quinolinate synthase: nadA (KHA73_06665).
(3) Quinolinate => Nicotinate D-ribonucleotide. Nicotinate D-ribonucleotide + Diphosphate + CO2 <=> Quinolinate + 5-Phospho-alpha-D-ribose 1-diphosphate (R03348, EC 2.4.2.19). Catalysed by nicotinate-nucleotide pyrophosphorylase (carboxylating): nadC (KHA73_03440).
(4) Nicotinate D-ribonucleotide <=> Deamino-NAD+. ATP + Nicotinate D-ribonucleotide <=> Diphosphate + Deamino-NAD+ (R03005, EC 2.7.7.1, 2.7.7.18). Catalysed by nicotinate-nucleotide adenylyltransferase: nadD (KHA73_06205); HTH-type transcriptional regulator, transcriptional repressor of NAD biosynthesis genes: nadR (KHA73_02875).
(5) Deamino-NAD+ => NAD+. Reaction R00189 or R00257.

Further reactions
- Succinate semialdehyde => Succinate. Succinate semialdehyde + NAD+ + H2O <=> Succinate + NADH + H+ (R00713, EC 1.2.1.16). Catalysed by succinate-semialdehyde dehydrogenase / glutarate-semialdehyde dehydrogenase: KHA73_12575, gabD (KHA73_15255), KHA73_20810.
- Succinate semialdehyde => Succinate. Succinate semialdehyde + NADP+ + H2O <=> Succinate + NADPH + H+ (R00714, EC 1.2.1.16, 1.2.1.79). Catalysed by succinate-semialdehyde dehydrogenase / glutarate-semialdehyde dehydrogenase: KHA73_12575, gabD, KHA73_20810.
- Nicotinate D-ribonucleotide <=> Nicotinate. Nicotinate D-ribonucleotide + Diphosphate + ADP + Orthophosphate <=> Nicotinate + 5-Phospho-alpha-D-ribose 1-diphosphate + ATP + H2O + H+ (R01724, EC 6.3.4.21). Catalysed by nicotinate phosphoribosyltransferase: pncB (KHA73_08820).
- Nicotinate D-ribonucleotide => Nicotinate D-ribonucleoside. Nicotinate D-ribonucleotide + H2O <=> Nicotinate D-ribonucleoside + Orthophosphate (R03346, EC 3.1.3.5). Catalysed by 5'-nucleotidase: KHA73_06335; 5'/3'-nucleotidase: surE (KHA73_03685); 5'-nucleotidase / UDP-sugar diphosphatase: ushA (KHA73_05595).
- Nicotinate D-ribonucleoside <=> Nicotinate. Nicotinate D-ribonucleoside + Orthophosphate <=> Nicotinate + alpha-D-Ribose 1-phosphate + H+ (R02295, EC 2.4.2.1). Catalysed by purine-nucleoside phosphorylase: deoD (KHA73_02850).
- Deamino-NAD+ => Nicotinate D-ribonucleotide. Deamino-NAD+ + H2O <=> AMP + Nicotinate D-ribonucleotide (R03004, EC 3.6.1.22, 3.6.1.9). Catalysed by NAD+ diphosphatase: nudC (KHA73_21850); nucleoside triphosphate diphosphatase: mazG (KHA73_03510).
- Nicotinamide => Nicotinate. Nicotinamide + H2O <=> Nicotinate + Ammonia (R01268, EC 3.5.1.19). Catalysed by nicotinamidase/pyrazinamidase: pncA (KHA73_13460).
- NAD+ => Nicotinamide D-ribonucleotide. NAD+ + H2O <=> AMP + Nicotinamide D-ribonucleotide (R00103, EC 3.6.1.22, 3.6.1.9). Catalysed by NAD+ diphosphatase: nudC; nucleoside triphosphate diphosphatase: mazG.
- Nicotinamide D-ribonucleotide <=> NAD+. ATP + Nicotinamide D-ribonucleotide <=> Diphosphate + NAD+ (R00137, EC 2.7.7.1, 2.7.7.18). Catalysed by nicotinate-nucleotide adenylyltransferase: nadD; HTH-type transcriptional regulator, transcriptional repressor of NAD biosynthesis genes: nadR.
- NAD+ => NADP+. ATP + NAD+ <=> ADP + NADP+ (R00104, EC 2.7.1.23). Catalysed by NAD+ kinase: nadK (KHA73_18470).
- NAD+ <=> NADP+. NADPH + NAD+ <=> NADP+ + NADH (R00112, EC 1.6.1.1). Catalysed by NAD(P) transhydrogenase: sthA (KHA73_23830).
- NAD+ => Nicotinamide. NAD+ + Histone N6-acetyl-L-lysine + H2O <=> Nicotinamide + Histone-L-lysine + O-Acetyl-ADP-ribose + H+ (R10633, EC 2.3.1.286). Catalysed by NAD-dependent protein deacetylase/lipoamidase: cobB (KHA73_10215).
- NAD+ => Nicotinamide. NAD+ + Protein N6-acetyl-L-lysine + H2O <=> Nicotinamide + Protein lysine + O-Acetyl-ADP-ribose + H+ (R10634, EC 2.3.1.286). Catalysed by NAD-dependent protein deacetylase/lipoamidase: cobB.
- NAD+ <=> NADP+. NADPH + NAD+ + H+ <=> NADP+ + NADH + H+ (R13176, EC 7.1.1.1). Catalysed by proton-translocating NAD(P)+ transhydrogenase subunit alpha: pntA (KHA73_12760); proton-translocating NAD(P)+ transhydrogenase subunit beta: pntB (KHA73_12755).
- Nicotinamide D-ribonucleotide => Nicotinate D-ribonucleotide. Nicotinamide D-ribonucleotide + H2O <=> Nicotinate D-ribonucleotide + Ammonia (R02322, EC 3.5.1.42). Catalysed by nicotinamide-nucleotide amidase: pncC (KHA73_03760).
- Nicotinamide D-ribonucleotide => Nicotinamide-beta-riboside. Nicotinamide D-ribonucleotide + H2O <=> Nicotinamide-beta-riboside + Orthophosphate (R02323, EC 3.1.3.5). Catalysed by 5'-nucleotidase: KHA73_06335; 5'/3'-nucleotidase: surE; 5'-nucleotidase / UDP-sugar diphosphatase: ushA.
- Nicotinamide-beta-riboside <=> Nicotinamide. Nicotinamide-beta-riboside + Orthophosphate <=> Nicotinamide + alpha-D-Ribose 1-phosphate (R02294, EC 2.4.2.1). Catalysed by purine-nucleoside phosphorylase: deoD.
- Nicotinamide-beta-riboside => Nicotinamide D-ribonucleotide. ATP + Nicotinamide-beta-riboside <=> ADP + Nicotinamide D-ribonucleotide (R02324, EC 2.7.1.22). Catalysed by HTH-type transcriptional regulator, transcriptional repressor of NAD biosynthesis genes: nadR.

Name of this pathway: Nicotinate and nicotinamide metabolism - Serratia entomophila
KEGG pathway senp00760
Class: Metabolism > Metabolism of cofactors and vitamins
